Butanoate metabolism in Cryptosporangium aurantiacum DSM 46144
Subsystem of EMBL GEMs Cryptosporangium aurantiacum DSM 46144, a genome-scale metabolic model of Cryptosporangium aurantiacum DSM 46144. It holds 3 reactions and 3 genes.
The model file names no subsystems; reactions are grouped by the subsystem or pathway that their identifiers have in BiGG, VMH, KEGG or MetaCyc, so a group may be only a fragment of its pathway.

- NAD+ + R Acetoin → H+ + NADH + Diacetyl in the cytosol. Acetoin dehydrogenase (EC 1.1.1.303), encoded by WP_073255813.1.
- NADP+ + R Acetoin → H+ + NADPH + Diacetyl in the cytosol. Acetoin dehydrogenase, encoded by WP_073255813.1.
- CO2 + H2O ⇌ H+ + Bicarbonate in the cytosol. HCO3 equilibration reaction (EC 4.2.1.1), encoded by WP_073259018.1 or WP_073262334.1 (can also be spontaneous).

Genes: WP_073255813.1, WP_073259018.1, WP_073262334.1